A KEGG organism pathway
Organism: Brevibacterium casei (Prokaryotes > Bacteria > Actinomycetota > Brevibacterium)
Derived from the reference map by orthology, which does not show that the pathway is active here.
Only part of this genome's gene assignments is listed here.

[Reaction sequence 1]
1) UDP-N-acetyl-alpha-D-glucosamine <=> UDP-N-acetyl-D-mannosamine (R00420, EC 5.1.3.14). Catalysed by UDP-N-acetylglucosamine 2-epimerase (non-hydrolysing): wecB (I6G59_06025).
2) UDP-N-acetyl-D-mannosamine => UDP-N-acetyl-D-mannosaminouronate. UDP-N-acetyl-D-mannosamine + 2 NAD+ + H2O <=> UDP-N-acetyl-D-mannosaminouronate + 2 NADH + 2 H+ (R03317, EC 1.1.1.336). Catalysed by UDP-N-acetyl-D-mannosaminuronic acid dehydrogenase: wecC (I6G59_06020).

[Further reactions]
- N-Acetyl-D-mannosamine 6-phosphate <=> N-Acetylneuraminate 9-phosphate. N-Acetylneuraminate 9-phosphate + Orthophosphate <=> N-Acetyl-D-mannosamine 6-phosphate + Phosphoenolpyruvate + H2O (R04435, EC 2.5.1.56). Catalysed by N-acetylneuraminate synthase: I6G59_00015.
- N-Acetyl-D-mannosamine => N-Acetylneuraminate. N-Acetylneuraminate + Orthophosphate <=> N-Acetyl-D-mannosamine + Phosphoenolpyruvate + H2O (R01804, EC 2.5.1.56). Catalysed by N-acetylneuraminate synthase: I6G59_00015.
- D-Glucose 1-phosphate <=> UDP-glucose. UTP + D-Glucose 1-phosphate <=> Diphosphate + UDP-glucose (R00289, EC 2.7.7.9). Catalysed by UTP--glucose-1-phosphate uridylyltransferase: galU (I6G59_00470).
- N-Acetyl-alpha-D-glucosamine 1-phosphate => UDP-N-acetyl-alpha-D-glucosamine. UTP + N-Acetyl-alpha-D-glucosamine 1-phosphate <=> Diphosphate + UDP-N-acetyl-alpha-D-glucosamine (R00416, EC 2.7.7.23). Catalysed by bifunctional UDP-N-acetylglucosamine pyrophosphorylase / glucosamine-1-phosphate N-acetyltransferase: glmU (I6G59_09330).

Name of this pathway: O-Antigen nucleotide sugar biosynthesis - Brevibacterium casei
KEGG pathway bcau00541
Class: Metabolism > Glycan biosynthesis and metabolism

[Modules complete in this genome]
- UDP-ManNAcA biosynthesis, UDP-GlcNAc => UDP-ManNAcA (M01014)
